CTP biosynthesis via de novo pathway in Sporisorium reilianum SRZ2

Class: Pyrimidine metabolism. Proteins placed by automatic annotation (unreviewed entries).

Sub-pathway: CTP from UDP
Step 2 of 2: CTP synthase (glutamine hydrolyzing) (EC 6.3.4.2). Genes: sr12062 (E6ZLJ3)
  UTP + L-glutamine + ATP + H2O = CTP + L-glutamate + ADP + phosphate + 2 H(+) [RHEA:26426]
